Pathway: Glycine, serine and threonine metabolism - Cryobacterium arcticum
KEGG pathway cart00260
Organism: Cryobacterium arcticum (Prokaryotes > Bacteria > Actinomycetota > Cryobacterium)
The steps and any description are KEGG's general ones. This genome's genes are matched to them by orthology.
Class: Metabolism > Amino acid metabolism

Threonine biosynthesis, aspartate => homoserine => threonine (module M00018, complete in this genome):
Step 1: L-Aspartate => 4-Phospho-L-aspartate. ATP + L-Aspartate <=> ADP + 4-Phospho-L-aspartate (R00480, EC 2.7.2.4). Catalysed by aspartate kinase: PA27867_0449.
Step 2: 4-Phospho-L-aspartate => L-Aspartate 4-semialdehyde. L-Aspartate 4-semialdehyde + Orthophosphate + NADP+ <=> 4-Phospho-L-aspartate + NADPH + H+ (R02291, EC 1.2.1.11). Catalysed by aspartate-semialdehyde dehydrogenase: PA27867_0450.
Step 3: L-Aspartate 4-semialdehyde <=> L-Homoserine. L-Homoserine + NAD+ <=> L-Aspartate 4-semialdehyde + NADH + H+ (R01773, EC 1.1.1.3). Catalysed by homoserine dehydrogenase: PA27867_0809. Alternatively: L-Homoserine + NADP+ <=> L-Aspartate 4-semialdehyde + NADPH + H+ (R01775, EC 1.1.1.3). Catalysed by homoserine dehydrogenase: PA27867_0809.
Step 4: L-Homoserine => O-Phospho-L-homoserine. ATP + L-Homoserine <=> ADP + O-Phospho-L-homoserine (R01771, EC 2.7.1.39). Catalysed by homoserine kinase: PA27867_0811.
Step 5: O-Phospho-L-homoserine => L-Threonine. O-Phospho-L-homoserine + H2O <=> L-Threonine + Orthophosphate (R01466, EC 4.2.3.1). Catalysed by threonine synthase: PA27867_0810.

Serine biosynthesis, glycerate-3P => serine (module M00020, complete in this genome):
Step 1: 3-Phospho-D-glycerate <=> 3-Phosphonooxypyruvate. 3-Phospho-D-glycerate + NAD+ <=> 3-Phosphonooxypyruvate + NADH + H+ (R01513, EC 1.1.1.95). Catalysed by D-3-phosphoglycerate dehydrogenase / 2-oxoglutarate reductase: PA27867_2243.
Step 2: 3-Phosphonooxypyruvate <=> O-Phospho-L-serine. O-Phospho-L-serine + 2-Oxoglutarate <=> 3-Phosphonooxypyruvate + L-Glutamate (R04173, EC 2.6.1.52). Catalysed by phosphoserine aminotransferase: PA27867_2777.
Step 3: O-Phospho-L-serine => L-Serine. O-Phospho-L-serine + H2O <=> L-Serine + Orthophosphate (R00582, EC 3.1.3.3). Catalysed by phosphoserine phosphatase: PA27867_1787.

Glycine cleavage system (module M00621, complete in this genome):
Step 1: Glycine + Lipoylprotein <=> [Protein]-S8-aminomethyldihydrolipoyllysine + CO2 (R03425, EC 1.4.4.2). Catalysed by glycine cleavage system P protein (glycine dehydrogenase): PA27867_0996.
Step 2: [Protein]-S8-aminomethyldihydrolipoyllysine + Tetrahydrofolate <=> Dihydrolipoylprotein + 5,10-Methylenetetrahydrofolate + Ammonia (R04125, EC 2.1.2.10). Catalysed by glycine cleavage system T protein (aminomethyltransferase): PA27867_0994.
Step 3: Dihydrolipoylprotein => Lipoylprotein. Dihydrolipoylprotein + NAD+ <=> Lipoylprotein + NADH + H+ (R03815, EC 1.8.1.4). Catalysed by dihydrolipoyl dehydrogenase: PA27867_1702.
Step 4: From the substrate of step 2: Glycine + Tetrahydrofolate => Ammonia + 5,10-Methylenetetrahydrofolate. Glycine + Tetrahydrofolate + NAD+ <=> 5,10-Methylenetetrahydrofolate + Ammonia + CO2 + NADH + H+ (R01221, EC 1.4.1.27). Catalysed by glycine cleavage system P protein (glycine dehydrogenase): PA27867_0996; dihydrolipoyl dehydrogenase: PA27867_1702; glycine cleavage system T protein (aminomethyltransferase): PA27867_0994; glycine cleavage system H protein: PA27867_0995.

Betaine degradation, bacteria, betaine => pyruvate (module M00975, partly present):
Step 1: Betaine => N,N-Dimethylglycine. Reaction R13016. No gene is listed for this step.
Step 2: N,N-Dimethylglycine => Sarcosine. Reaction R01564 or R01565 or R13028. No gene is listed for this step.
Step 3: Sarcosine => Glycine. Sarcosine + H2O + Oxygen <=> Glycine + Formaldehyde + Hydrogen peroxide (R00610, EC 1.5.3.1). Catalysed by sarcosine oxidase: PA27867_0749.
Step 4: Glycine <=> L-Serine. 5,10-Methylenetetrahydrofolate + Glycine + H2O <=> Tetrahydrofolate + L-Serine (R00945, EC 2.1.2.1). Catalysed by glycine hydroxymethyltransferase: PA27867_2850.
Step 5: L-Serine => Pyruvate. L-Serine <=> Pyruvate + Ammonia (R00220, EC 4.3.1.17, 4.3.1.19). Catalysed by L-serine dehydratase: PA27867_2406; threonine dehydratase: PA27867_2341.

Further reactions:
- L-Serine + L-Homocysteine => L-Cystathionine. L-Serine + L-Homocysteine <=> L-Cystathionine + H2O (R01290, EC 4.2.1.22). Catalysed by cystathionine beta-synthase: PA27867_0339.
- Betaine aldehyde => Betaine. Betaine aldehyde + NAD+ + H2O <=> Betaine + NADH + 2 H+ (R02565, EC 1.2.1.8). Catalysed by betaine-aldehyde dehydrogenase: PA27867_3476.
- Betaine aldehyde => Betaine. Betaine aldehyde + NADP+ + H2O <=> Betaine + NADPH + 2 H+ (R02566, EC 1.2.1.8). Catalysed by betaine-aldehyde dehydrogenase: PA27867_3476.
- L-Threonine <=> Glycine. L-Threonine <=> Glycine + Acetaldehyde (R00751, EC 4.1.2.48). Catalysed by threonine aldolase: PA27867_3454.
- Aminoacetone => Methylglyoxal. Aminoacetone + H2O + Oxygen <=> Methylglyoxal + Ammonia + Hydrogen peroxide (R02529, EC 1.4.3.21). Catalysed by primary-amine oxidase: PA27867_1452, PA27867_3477.
- Glycine <=> L-Allothreonine. L-Allothreonine <=> Glycine + Acetaldehyde (R06171, EC 4.1.2.48). Catalysed by threonine aldolase: PA27867_3454.
- L-Threonine => 2-Oxobutanoate. L-Threonine <=> 2-Oxobutanoate + Ammonia (R00996, EC 4.3.1.19). Catalysed by threonine dehydratase: PA27867_2341.
- L-Serine => L-Cysteine. L-Serine + Hydrogen sulfide <=> L-Cysteine + H2O (R00891, EC 4.2.1.22). Catalysed by cystathionine beta-synthase: PA27867_0339.
- L-Serine => L-Tryptophan. L-Serine + Indoleglycerol phosphate <=> L-Tryptophan + D-Glyceraldehyde 3-phosphate + H2O (R02722, EC 4.2.1.20). Catalysed by tryptophan synthase alpha chain: PA27867_1828; tryptophan synthase beta chain: PA27867_1829.
- D-Glycerate => 2-Phospho-D-glycerate. D-Glycerate + ATP <=> 2-Phospho-D-glycerate + ADP (R08572, EC 2.7.1.165). Catalysed by glycerate 2-kinase: PA27867_0391.
- 2-Phospho-D-glycerate <=> 3-Phospho-D-glycerate (R01518, EC 5.4.2.11). Catalysed by 2,3-bisphosphoglycerate-dependent phosphoglycerate mutase: PA27867_2813, PA27867_3395.

Modules complete in this genome:
- Serine biosynthesis, glycerate-3P => serine (M00020)
- Threonine biosynthesis, aspartate => homoserine => threonine (M00018)
- Glycine cleavage system (M00621)
